Exchange and demand reactions in Paraburkholderia fungorum
Subsystem of Paraburkholderia_fungorum_MAG_06_testmultiplegenomes (TheMEMOLab/SalmonMicrobialGenomeAtlas_SMGA), a genome-scale metabolic model of Paraburkholderia fungorum. It holds 4 reactions.

Boundary reactions, cytosol, both ways: S-Adenosyl-4-methylthio-2-oxobutanoate.
Boundary reactions, extracellular space, both ways: Methane; Enterochelin; Fe-enterobactin.